Organism: Falco tinnunculus. Proteins placed by automatic annotation (unreviewed entries).

Member: protein-synthesizing GTPase (EC 3.6.5.3). Genes: GFM1 (A0A8C4TP90)
  GTP + H2O = GDP + phosphate + H(+) [RHEA:19669]

Pathway: polypeptide chain elongation (protein biosynthesis) in Falco tinnunculus.
